Urea degradation in Paraglaciecola psychrophila 170

Class: Nitrogen metabolism. Proteins placed by automatic annotation (unreviewed entries).

Sub-pathway: CO(2) and NH(3) from urea (urease route)
Step 1 of 1: urease (EC 3.5.1.5). Genes: ureB (C427_5557, K6YW25), ureC (C427_5558, K7A820), ureA (C427_5556, K7ANK7)
  urea + 2 H2O + H(+) = hydrogencarbonate + 2 NH4(+) [RHEA:20557]
